# Migut.N03367 targets

Organism: Mimulus guttatus
Source: PlantRegMap
Method: promoter motif matches that lie in conserved elements or pass the FunTFBS conservation filter

Targets with a functional binding site (FunTFBS) (9):
Migut.J01044, Migut.A01051, Migut.G00591, Migut.B00807, Migut.D00511, Migut.N01291, Migut.D00090, Migut.O00473, Migut.H01276

Targets with a motif in a conserved element (92):
Migut.F00040 Migut.E00527 Migut.G00895 Migut.A01244 Migut.A01243 Migut.H00788 Migut.I00027 Migut.K01021 Migut.G01343 Migut.L00963 Migut.G01129 Migut.A01219 Migut.A00585 Migut.N00978 Migut.H01117 Migut.C00779 Migut.H00854 Migut.G00892 Migut.C00304 Migut.H00847 Migut.I00638 Migut.D01475 Migut.H01852 Migut.E01486 Migut.A00572
Migut.H00860 Migut.N00397 Migut.L01511 Migut.A01197 Migut.B01104 Migut.M01941 Migut.L01065 Migut.H00855 Migut.N00487 Migut.B01100 Migut.A01230 Migut.E00696 Migut.M00305 Migut.A01213 Migut.L01101 Migut.F00836 Migut.I01050 Migut.L00644 Migut.N02333 Migut.A01238 Migut.A00664 Migut.L00232 Migut.H01118 Migut.A01236 Migut.O00061
Migut.H00851 Migut.N00997 Migut.C00307 Migut.H01119 Migut.H00858 Migut.E00922 Migut.C00817 Migut.D01690 Migut.H00857 Migut.E01630 Migut.H01749 Migut.A00173 Migut.H02266 Migut.A01107 Migut.C00300 Migut.H00699 Migut.A00192 Migut.A00543 Migut.A01224 Migut.D00734 Migut.J01345 Migut.C01362 Migut.G00886 Migut.N02935 Migut.A01185
Migut.O00593 Migut.I01168 Migut.N02647 Migut.F00631 Migut.D01667 Migut.H00511 Migut.A01231 Migut.J00655 Migut.G00887 Migut.F00364 Migut.H00861 Migut.B01380 Migut.N03085 Migut.M01775 Migut.C00351 Migut.K01099 Migut.I00734
